Organism: Chitinophaga eiseniae. Proteins placed by automatic annotation (unreviewed entries).

Other members. Genes: lspA (SAMN04488128_102689, A0A1T4R049), lspA (HGH91_12295, A0A847SSZ2)

Pathway: lipoprotein biosynthesis (signal peptide cleavage) (protein modification) in Chitinophaga eiseniae.
